MapMan bin: Multi-process regulation > phosphatidylinositol and inositol phosphate system > degradation > SAC phosphoinositide phosphatase activities
Species: Coffea canephora
Database: MapMan bin assignment (PLAZA 5.0)
Identifier: 27.5.2.7
Parent bin: Multi-process regulation > phosphatidylinositol and inositol phosphate system > degradation
Child terms with annotated genes: Multi-process regulation > phosphatidylinositol and inositol phosphate system > degradation > SAC phosphoinositide phosphatase activities > SAC-group-I phosphoinositide 3,5-phosphatase (3); Multi-process regulation > phosphatidylinositol and inositol phosphate system > degradation > SAC phosphoinositide phosphatase activities > SAC-group-II  phosphoinositide 3-/4-phosphatase (3); Multi-process regulation > phosphatidylinositol and inositol phosphate system > degradation > SAC phosphoinositide phosphatase activities > SAC-group-III phosphoinositide phosphatase (1)

Multi-process regulation > phosphatidylinositol and inositol phosphate system > degradation > SAC phosphoinositide phosphatase activities > SAC-group-I phosphoinositide 3,5-phosphatase (3):
- Cc06_g12710
- Cc10_g10150
- Cc04_g00880

Multi-process regulation > phosphatidylinositol and inositol phosphate system > degradation > SAC phosphoinositide phosphatase activities > SAC-group-II  phosphoinositide 3-/4-phosphatase (3):
- Cc06_g01180
- Cc06_g01170
- Cc07_g11740

Multi-process regulation > phosphatidylinositol and inositol phosphate system > degradation > SAC phosphoinositide phosphatase activities > SAC-group-III phosphoinositide phosphatase (1):
Cc03_g14480
